MapMan bin: Cell wall organisation > hemicellulose > xyloglucan > modification and degradation > 1,2-alpha-fucosidase
Species: Avicennia marina
Database: MapMan bin assignment (PLAZA 5.0)
Identifier: 21.2.1.2.3
Parent bin: Cell wall organisation > hemicellulose > xyloglucan > modification and degradation

Genes assigned to this bin (1):
- MSTRG.20193
